Fatty acid degradation - Candidatus Electrothrix laxa
KEGG pathway elax00071
Organism: Candidatus Electrothrix laxa (Prokaryotes > Bacteria > Thermodesulfobacteriota > Electrothrix)
Genes are placed on KEGG's reference pathway by orthology. The organism may not use every step.
Only part of this genome's gene assignments is listed here.
Class: Metabolism > Lipid metabolism

## Reactions
Hexadecanoic acid <=> Palmitoyl-CoA. ATP + Hexadecanoic acid + CoA <=> AMP + Palmitoyl-CoA + Diphosphate (R01280, EC 6.2.1.3). Catalysed by long-chain-fatty-acid---CoA ligase: KKHLCK_03140.

## Modules complete in this genome
beta-Oxidation, acyl-CoA synthesis (M00086)
